Organism: Trochodendron aralioides
Source: MapMan bin assignment (PLAZA 5.0)

Genes assigned to this bin (2):
- TAR629G1473
- TAR627G0892

MapMan bin: Vesicle trafficking > Golgi-ER retrograde trafficking > protein cargo receptor activities > cargo receptor (ERV-B)
Identifier: 22.2.2.2
Parent bin: Vesicle trafficking > Golgi-ER retrograde trafficking > protein cargo receptor activities
